EMBL GEMs Saccharicrinis fermentans DSM 9555 JCM 21142: Purine and Pyrimidine Biosynthesis
Organism: Saccharicrinis fermentans DSM 9555 JCM 21142
27 reactions and 27 genes.
The model file names no subsystems; reactions are grouped by the subsystem or pathway that their identifiers have in BiGG, VMH, KEGG or MetaCyc, so a group may be only a fragment of its pathway.

reaction | equation | compartment | EC | gene rule | PMID
Phosphoribosylaminoimidazole carboxylase (mutase rxn) | 5-amino-1-(5-phospho-D-ribosyl)imidazole-4-carboxylate ⇌ 5-phosphoribosyl-5-carboxyaminoimidazole | cytosol | 5.4.99.18 | WP_044212333.1 | -
Aspartate carbamoyltransferase | L-Aspartate + Carbamoyl phosphate → N-Carbamoyl-L-aspartate + H+ + Phosphate | cytosol | 2.1.3.2 | WP_027471654.1 or WP_027472504.1 or (WP_027471653.1 and WP_027471654.1) | -
Dihydroorotase | (S)-Dihydroorotate + H2O ⇌ N-Carbamoyl-L-aspartate + H+ | cytosol | 3.5.2.3 | WP_027472351.1 or WP_027472504.1 | -
CTP synthase (glutamine) | ATP + L-Glutamine + H2O + UTP → ADP + CTP + L-Glutamate + 2 H+ + Phosphate | cytosol | 6.3.4.2 | WP_027470622.1 | -
Dihydoorotic acid dehydrogenase (quinone8) | (S)-Dihydroorotate + Ubiquinone-8 → Orotate + Ubiquinol-8 | cytosol | - | WP_027471128.1 | -
Orotate phosphoribosyltransferase | Orotidine 5'-phosphate + Diphosphate ⇌ Orotate + 5-Phospho-alpha-D-ribose 1-diphosphate | cytosol | 2.4.2.10 | WP_027472674.1 | -
Glutamine phosphoribosyldiphosphate amidotransferase | L-Glutamine + H2O + 5-Phospho-alpha-D-ribose 1-diphosphate → L-Glutamate + Diphosphate + 5-Phospho-beta-D-ribosylamine | cytosol | 2.4.2.14 | WP_027472487.1 | -
Phosphoribosylglycinamide synthase | ATP + Glycine + 5-Phospho-beta-D-ribosylamine ⇌ ADP + N1-(5-Phospho-D-ribosyl)glycinamide + H+ + Phosphate | cytosol | 6.3.4.13 | WP_027473134.1 | -
Phosphoribosylglycinamide formyltransferase | 10-Formyltetrahydrofolate + N1-(5-Phospho-D-ribosyl)glycinamide ⇌ N2-Formyl-N1-(5-phospho-D-ribosyl)glycinamide + H+ + 5,6,7,8-Tetrahydrofolate | cytosol | 2.1.2.2 | WP_027470526.1 | -
Phosphoribosylformylglycinamidine synthase | ATP + N2-Formyl-N1-(5-phospho-D-ribosyl)glycinamide + L-Glutamine + H2O → ADP + 2-(Formamido)-N1-(5-phospho-D-ribosyl)acetamidine + L-Glutamate + H+ + Phosphate | cytosol | 6.3.5.3 | WP_027471827.1 or WP_027472137.1 | -
Phosphoribosylaminoimidazole synthase | ATP + 2-(Formamido)-N1-(5-phospho-D-ribosyl)acetamidine → ADP + 5-amino-1-(5-phospho-D-ribosyl)imidazole + 2 H+ + Phosphate | cytosol | 6.3.3.1 | WP_027470405.1 | -
Phosphoribosylaminoimidazole carboxylase | 5-amino-1-(5-phospho-D-ribosyl)imidazole + ATP + Bicarbonate → 5-phosphoribosyl-5-carboxyaminoimidazole + ADP + H+ + Phosphate | cytosol | 6.3.4.18 | WP_044212333.1 | -
Phosphoribosylaminoimidazolecarboxamide formyltransferase | 10-Formyltetrahydrofolate + 5-Amino-1-(5-Phospho-D-ribosyl)imidazole-4-carboxamide ⇌ 5-Formamido-1-(5-phospho-D-ribosyl)imidazole-4-carboxamide + 5,6,7,8-Tetrahydrofolate | cytosol | 2.1.2.3 | WP_027472568.1 | -
IMP cyclohydrolase | H2O + IMP ⇌ 5-Formamido-1-(5-phospho-D-ribosyl)imidazole-4-carboxamide | cytosol | 3.5.4.10 | WP_027472568.1 | -
GAR transformylase-T | ATP + Formate + N1-(5-Phospho-D-ribosyl)glycinamide → ADP + N2-Formyl-N1-(5-phospho-D-ribosyl)glycinamide + H+ + Phosphate | cytosol | 2.1.2.- | WP_027470238.1 | -
Dihydroorotic acid (menaquinone-8) | (S)-Dihydroorotate + Menaquinone 8 → Menaquinol 8 + Orotate | cytosol | - | WP_027471128.1 | -
Dihydoorotic acid dehydrogenase  irreversible | (S)-Dihydroorotate + O2 → Hydrogen peroxide + Orotate | cytosol | 1.3.99.11 | WP_027471128.1 | -
Orotidine-5'-phosphate decarboxylase | H+ + Orotidine 5'-phosphate → CO2 + UMP | cytosol | 4.1.1.23 | WP_027470407.1 | -
Phosphoribosylaminoimidazolesuccinocarboxamide synthase | 5-amino-1-(5-phospho-D-ribosyl)imidazole-4-carboxylate + L-Aspartate + ATP → (S)-2-[5-Amino-1-(5-phospho-D-ribosyl)imidazole-4-carboxamido]succinate + ADP + H+ + Phosphate | cytosol | 6.3.2.6 | WP_027471059.1 | -
Adenylosuccinate lyase | (S)-2-[5-Amino-1-(5-phospho-D-ribosyl)imidazole-4-carboxamido]succinate ⇌ 5-Amino-1-(5-Phospho-D-ribosyl)imidazole-4-carboxamide + Fumarate | cytosol | 4.3.2.2 | WP_027470649.1 | -
Adenylsuccinate lyase | N6-(1,2-Dicarboxyethyl)-AMP ⇌ AMP + Fumarate | cytosol | 4.3.2.2 | WP_027470649.1 | -
Adenylosuccinate synthase | L-Aspartate + GTP + IMP → N6-(1,2-Dicarboxyethyl)-AMP + GDP + 2 H+ + Phosphate | cytosol | 6.3.4.4 | WP_027472101.1 | -
Guanylate kinase  GMPdATP | DATP + GMP ⇌ DADP + GDP | cytosol | 2.7.4.8 | WP_044213827.1 | -
GMP reductase | GMP + 2 H+ + Nicotinamide adenine dinucleotide phosphate - reduced → IMP + Nicotinamide adenine dinucleotide phosphate + Ammonium | cytosol | 1.7.1.7 | WP_027472851.1 | -
IMP dehydrogenase | H2O + IMP + Nicotinamide adenine dinucleotide → H+ + Nicotinamide adenine dinucleotide - reduced + Xanthosine 5'-phosphate | cytosol | 1.1.1.205 | WP_027470697.1 or WP_052343213.1 | -
GMP synthase | ATP + Ammonium + Xanthosine 5'-phosphate → AMP + GMP + 2 H+ + Diphosphate | cytosol | 6.3.5.2 | WP_027471165.1 or WP_044214062.1 or WP_081735930.1 | -
GMP synthase | ATP + L-Glutamine + H2O + Xanthosine 5'-phosphate → AMP + L-Glutamate + GMP + 2 H+ + Diphosphate | cytosol | 6.3.5.2 | WP_027471165.1 or WP_044214062.1 or WP_081735930.1 | -

Genes: WP_027470649.1, WP_027472101.1, WP_027472568.1, WP_044212333.1, WP_027471654.1, WP_027472504.1, WP_027471653.1, WP_027470622.1, WP_027471128.1, WP_027472351.1, WP_027470526.1, WP_027470238.1, WP_044213827.1, WP_027472487.1, WP_027472851.1, WP_027471165.1, WP_044214062.1, WP_081735930.1, WP_027470697.1, WP_052343213.1, WP_027470407.1, WP_027472674.1, WP_027473134.1, WP_027470405.1, WP_027471059.1, WP_027471827.1, WP_027472137.1